Pathway: Oxidative phosphorylation - Arthrobacter polaris
KEGG pathway apoa00190
Organism: Arthrobacter polaris (Prokaryotes > Bacteria > Actinomycetota > Arthrobacter)
Projected from a reference pathway through KEGG orthologs, so not all of it need apply to this organism.
Only part of this genome's gene assignments is listed here.
Class: Metabolism > Energy metabolism

Reactions
* Succinate + Quinone => Fumarate + Hydroquinone. Quinone + Succinate <=> Hydroquinone + Fumarate (R02164, EC 1.3.5.1). Catalysed by succinate dehydrogenase flavoprotein subunit: J0916_01985, J0916_06045; succinate dehydrogenase iron-sulfur subunit: J0916_01980, J0916_06040; succinate dehydrogenase cytochrome b subunit: sdhC (J0916_01995), J0916_06050.

Other genes on the map
* J0916_04800: cytochrome ubiquinol oxidase subunit I [K00425; EC 7.1.1.7]
* cydB (J0916_04805): cytochrome d ubiquinol oxidase subunit II [K00426; EC 7.1.1.7]
* J0916_12405: RNA degradosome polyphosphate kinase [K00937; EC 2.7.4.1]
* J0916_14240: inorganic diphosphatase [K01507; EC 3.6.1.1]
* J0916_06115: plasma-membrane proton-efflux P-type ATPase [K01535; EC 7.1.2.1]
* atpB (J0916_09620): F-type H+-transporting ATPase subunit a [K02108]
* J0916_09615: ATP synthase F0 subunit C [K02110]
* J0916_09600: F0F1 ATP synthase subunit alpha [K02111; EC 7.1.2.2, 7.2.2.1]
* atpD (J0916_09590): F0F1 ATP synthase subunit beta [K02112; EC 7.1.2.2, 7.2.2.1]
* J0916_09605: F0F1 ATP synthase subunit delta [K02113]
* J0916_06910: heme o synthase [K02257; EC 2.5.1.141]
* J0916_06900: heme A synthase [K02259; EC 1.17.99.9]
* ctaD (J0916_07300): cytochrome c oxidase subunit I [K02274; EC 7.1.1.9]
* coxB (J0916_07305): cytochrome c oxidase subunit II [K02275; EC 7.1.1.9]
* J0916_07265: heme-copper oxidase subunit III [K02276; EC 7.1.1.9]
* J0916_02080: FAD-dependent oxidoreductase [K03885; EC 1.6.5.9]
* J0916_07270: c-type cytochrome [K03889; EC 7.1.1.8]
* J0916_07275: Rieske (2Fe-2S) protein [K03890; EC 7.1.1.8]
* J0916_07280: cytochrome bc complex cytochrome b subunit [K03891; EC 7.1.1.8]
* J0916_07295: cytochrome c oxidase subunit 4 [K27109; EC 7.1.1.9]

Modules complete in this genome
* Succinate dehydrogenase, prokaryotes (M00149)
* Cytochrome bc1 complex respiratory unit (M00151)
* Cytochrome c oxidase, prokaryotes (M00155)
* F-type ATPase, prokaryotes and chloroplasts (M00157)
